Peptidoglycan biosynthesis in Dermacoccus nishinomiyaensis

Class: Cell wall biogenesis. Proteins placed by automatic annotation (unreviewed entries).

Member: D-alanine--D-alanine ligase (EC 6.3.2.4). Genes: ddl (HX89_09845, A0A075JHD0)
  2 D-alanine + ATP = D-alanyl-D-alanine + ADP + phosphate + H(+) [RHEA:11224]
Member: UDP-N-acetylmuramate dehydrogenase (EC 1.3.1.98). Genes: murB (HX89_03640, A0A075JFX9)
  UDP-N-acetyl-alpha-D-muramate + NADP(+) = UDP-N-acetyl-3-O-(1-carboxyvinyl)-alpha-D-glucosamine + NADPH + H(+) [RHEA:12248]
Member: glutamate racemase (EC 5.1.1.3). Genes: murI (HX89_05165, A0A075JGM0)
  L-glutamate = D-glutamate [RHEA:12813]
Member: UDP-N-acetylmuramoyl-L-alanine--D-glutamate ligase (EC 6.3.2.9). Genes: murD (HX89_05920, A0A075JE29)
  UDP-N-acetyl-alpha-D-muramoyl-L-alanine + D-glutamate + ATP = UDP-N-acetyl-alpha-D-muramoyl-L-alanyl-D-glutamate + ADP + phosphate + H(+) [RHEA:16429]
Member: UDP-N-acetylmuramate--L-alanine ligase (EC 6.3.2.8). Genes: murC (HX89_05935, A0A075JF88)
  UDP-N-acetyl-alpha-D-muramate + L-alanine + ATP = UDP-N-acetyl-alpha-D-muramoyl-L-alanine + ADP + phosphate + H(+) [RHEA:23372]
Member: UDP-N-acetylmuramoyl-tripeptide--D-alanyl-D-alanine ligase (EC 6.3.2.10). Genes: murF (HX89_05910, A0A075JF84)
  D-alanyl-D-alanine + UDP-N-acetyl-alpha-D-muramoyl-L-alanyl-gamma-D-glutamyl-meso-2,6-diaminopimelate + ATP = UDP-N-acetyl-alpha-D-muramoyl-L-alanyl-gamma-D-glutamyl-meso-2,6-diaminopimeloyl-D-alanyl-D-alanine + ADP + phosphate + H(+) [RHEA:28374]
Member: phospho-N-acetylmuramoyl-pentapeptide-transferase (EC 2.7.8.13). Genes: mraY (HX89_05915, A0A075JFI5)
  UDP-N-acetyl-alpha-D-muramoyl-L-alanyl-gamma-D-glutamyl-meso-2,6-diaminopimeloyl-D-alanyl-D-alanine + di-trans,octa-cis-undecaprenyl phosphate = di-trans,octa-cis-undecaprenyl diphospho-N-acetyl-alpha-D-muramoyl-L-alanyl-D-glutamyl-meso-2,6-diaminopimeloyl-D-alanyl-D-alanine + UMP [RHEA:28386]
Member: undecaprenyldiphospho-muramoylpentapeptide beta-N-acetylglucosaminyltransferase (EC 2.4.1.227). Genes: murG (HX89_05930, A0A075JKD2)
  di-trans,octa-cis-undecaprenyl diphospho-N-acetyl-alpha-D-muramoyl-L-alanyl-D-glutamyl-meso-2,6-diaminopimeloyl-D-alanyl-D-alanine + UDP-N-acetyl-alpha-D-glucosamine = di-trans,octa-cis-undecaprenyl diphospho-[N-acetyl-alpha-D-glucosaminyl-(1->4)]-N-acetyl-alpha-D-muramoyl-L-alanyl-D-glutamyl-meso-2,6-diaminopimeloyl-D-alanyl-D-alanine + UDP + H(+) [RHEA:31227]
Member: lipid II isoglutaminyl synthase (glutamine-hydrolyzing) (EC 6.3.5.13); glutaminase (EC 3.5.1.2). Genes: gatD (HX89_10890, A0A075JJ41)
  beta-D-GlcNAc-(1->4)-Mur2Ac(oyl-L-Ala-gamma-D-Glu-L-Lys-D-Ala-D-Ala)-di-trans,octa-cis-undecaprenyl diphosphate + L-glutamine + ATP + H2O = beta-D-GlcNAc-(1->4)-Mur2Ac(oyl-L-Ala-D-isoglutaminyl-L-Lys-D-Ala-D-Ala)-di-trans,octa-cis-undecaprenyl diphosphate + L-glutamate + ADP + phosphate + H(+) [RHEA:57928]
  L-glutamine + H2O = L-glutamate + NH4(+) [RHEA:15889]
Member: lipid II isoglutaminyl synthase (glutamine-hydrolyzing) (EC 6.3.5.13). Genes: murT (HX89_10895, A0A075JMI2)
  beta-D-GlcNAc-(1->4)-Mur2Ac(oyl-L-Ala-gamma-D-Glu-L-Lys-D-Ala-D-Ala)-di-trans,octa-cis-undecaprenyl diphosphate + L-glutamine + ATP + H2O = beta-D-GlcNAc-(1->4)-Mur2Ac(oyl-L-Ala-D-isoglutaminyl-L-Lys-D-Ala-D-Ala)-di-trans,octa-cis-undecaprenyl diphosphate + L-glutamate + ADP + phosphate + H(+) [RHEA:57928]
  beta-D-GlcNAc-(1->4)-Mur2Ac(oyl-L-Ala-gamma-D-Glu-L-Lys-D-Ala-D-Ala)-di-trans,octa-cis-undecaprenyl diphosphate + ATP = beta-D-GlcNAc-(1->4)-Mur2Ac(oyl-L-Ala-gamma-D-O-P-Glu-L-Lys-D-Ala-D-Ala)-di-trans,octa-cis-undecaprenyl diphosphate + ADP [RHEA:59488]
  beta-D-GlcNAc-(1->4)-Mur2Ac(oyl-L-Ala-gamma-D-O-P-Glu-L-Lys-D-Ala-D-Ala)-di-trans,octa-cis-undecaprenyl diphosphate + NH4(+) = beta-D-GlcNAc-(1->4)-Mur2Ac(oyl-L-Ala-D-isoglutaminyl-L-Lys-D-Ala-D-Ala)-di-trans,octa-cis-undecaprenyl diphosphate + phosphate + H(+) [RHEA:57932]
Other members. Genes: HX89_04425 (A0A075JDE3), HX89_11760 (A0A075JH06), murE (HX89_01685, A0A075JIZ4)
